# Zpz_sc06827.1.g00020.1.am.mk targets

Organism: Zoysia pacifica
Source: PlantRegMap
Method: promoter motif matches that lie in conserved elements or pass the FunTFBS conservation filter

Targets with a functional binding site (FunTFBS) (47):
Zpz_sc00001.1.g02260.1.sm.mkhc Zpz_sc00007.1.g01760.1.am.mk Zpz_sc00022.1.g00510.1.sm.mkhc Zpz_sc00035.1.g00560.1.am.mk Zpz_sc00046.1.g00450.1.sm.mkhc Zpz_sc00049.1.g00040.1.sm.mkhc Zpz_sc00108.1.g00570.1.sm.mkhc Zpz_sc00165.1.g00130.1.sm.mk Zpz_sc00165.1.g00140.1.am.mk Zpz_sc00210.1.g00350.1.sm.mk Zpz_sc00237.1.g00360.1.am.mk Zpz_sc00287.1.g00120.1.am.mk Zpz_sc00301.1.g00440.1.sm.mkhc Zpz_sc00360.1.g00270.1.sm.mk Zpz_sc00531.1.g00150.1.sm.mkhc Zpz_sc00670.1.g00260.1.sm.mkhc Zpz_sc00699.1.g00200.1.sm.mkhc Zpz_sc00699.1.g00210.1.am.mkhc Zpz_sc00720.1.g00060.1.am.mk Zpz_sc00816.1.g00110.1.sm.mkhc Zpz_sc00887.1.g00030.1.am.mk Zpz_sc00950.1.g00220.1.am.mk Zpz_sc01074.1.g00040.1.sm.mk Zpz_sc01124.1.g00100.1.am.mk Zpz_sc01156.1.g00020.1.sm.mkhc
Zpz_sc01188.1.g00050.1.am.mk Zpz_sc01482.1.g00020.1.sm.mkhc Zpz_sc01555.1.g00050.1.sm.mkhc Zpz_sc01584.1.g00110.1.sm.mkhc Zpz_sc01634.1.g00050.1.sm.mkhc Zpz_sc01774.1.g00020.1.sm.mkhc Zpz_sc01806.1.g00010.1.am.mk Zpz_sc01963.1.g00150.1.sm.mkhc Zpz_sc01963.1.g00160.1.sm.mkhc Zpz_sc02156.1.g00110.1.sm.mkhc Zpz_sc02209.1.g00070.1.sm.mkhc Zpz_sc02285.1.g00080.1.sm.mk Zpz_sc02491.1.g00010.1.sm.mkhc Zpz_sc02531.1.g00090.1.am.mk Zpz_sc02531.1.g00100.1.am.mk Zpz_sc02779.1.g00010.1.am.mk Zpz_sc03243.1.g00040.1.sm.mkhc Zpz_sc03243.1.g00050.1.am.mk Zpz_sc03615.1.g00070.1.sm.mk Zpz_sc04438.1.g00020.1.sm.mk Zpz_sc04979.1.g00020.1.am.mk Zpz_sc05040.1.g00030.1.sm.mk

Targets with a motif in a conserved element (177):
Zpz_sc00003.1.g01280.1.am.mk, Zpz_sc00004.1.g01700.1.sm.mk, Zpz_sc00004.1.g01710.1.am.mk, Zpz_sc00012.1.g00380.1.am.mk, Zpz_sc00015.1.g00430.1.am.mkhc, Zpz_sc00016.1.g01070.1.am.mk, Zpz_sc00026.1.g00900.1.sm.mkhc, Zpz_sc00030.1.g00430.1.am.mk, Zpz_sc00030.1.g00530.1.sm.mkhc, Zpz_sc00046.1.g00620.1.sm.mk, Zpz_sc00050.1.g00260.1.sm.mk, Zpz_sc00050.1.g00850.1.sm.mk, Zpz_sc00052.1.g00300.1.am.mkhc, Zpz_sc00058.1.g00150.1.am.mk, Zpz_sc00060.1.g00790.1.sm.mkhc, Zpz_sc00062.1.g00430.1.am.mk, Zpz_sc00071.1.g00280.1.am.mkhc, Zpz_sc00090.1.g00660.1.am.mk, Zpz_sc00095.1.g00220.1.am.mk, Zpz_sc00096.1.g00620.1.am.mk, Zpz_sc00097.1.g00720.1.am.mkhc, Zpz_sc00109.1.g00700.1.am.mk, Zpz_sc00115.1.g00130.1.sm.mkhc, Zpz_sc00115.1.g00140.1.sm.mk, Zpz_sc00127.1.g00290.1.sm.mkhc,
Zpz_sc00127.1.g00300.1.sm.mk, Zpz_sc00129.1.g00220.1.sm.mk, Zpz_sc00132.1.g00220.1.am.mkhc, Zpz_sc00136.1.g00090.1.sm.mkhc, Zpz_sc00145.1.g00430.1.am.mk, Zpz_sc00145.1.g00440.1.am.mk, Zpz_sc00151.1.g00150.1.am.mk, Zpz_sc00164.1.g00130.1.am.mk, Zpz_sc00164.1.g00140.1.am.mk, Zpz_sc00165.1.g00070.1.sm.mk, Zpz_sc00168.1.g00100.1.sm.mkhc, Zpz_sc00182.1.g00060.1.sm.mkhc, Zpz_sc00187.1.g00370.1.es.mkhc, Zpz_sc00209.1.g00210.1.sm.mkhc, Zpz_sc00210.1.g00260.1.am.mkhc, Zpz_sc00222.1.g00070.1.am.mk, Zpz_sc00257.1.g00150.1.sm.mkhc, Zpz_sc00262.1.g00030.1.sm.mk, Zpz_sc00264.1.g00230.1.sm.mk, Zpz_sc00291.1.g00080.1.sm.mkhc, Zpz_sc00315.1.g00370.1.sm.mkhc, Zpz_sc00318.1.g00150.1.sm.mk, Zpz_sc00318.1.g00160.1.sm.mkhc, Zpz_sc00357.1.g00300.1.am.mk, Zpz_sc00362.1.g00200.1.sm.mkhc,
Zpz_sc00363.1.g00190.1.sm.mk, Zpz_sc00363.1.g00200.1.am.mkhc, Zpz_sc00365.1.g00120.1.sm.mk, Zpz_sc00385.1.g00380.1.am.mk, Zpz_sc00395.1.g00170.1.am.mk, Zpz_sc00423.1.g00180.1.sm.mk, Zpz_sc00462.1.g00020.1.am.mkhc, Zpz_sc00482.1.g00040.1.sm.mkhc, Zpz_sc00501.1.g00140.1.sm.mkhc, Zpz_sc00522.1.g00280.1.sm.mk, Zpz_sc00530.1.g00090.1.sm.mkhc, Zpz_sc00579.1.g00260.1.am.mk, Zpz_sc00579.1.g00270.1.am.mk, Zpz_sc00588.1.g00290.1.am.mk, Zpz_sc00646.1.g00210.1.sm.mk, Zpz_sc00665.1.g00020.1.sm.mkhc, Zpz_sc00684.1.g00020.1.am.mk, Zpz_sc00686.1.g00070.1.sm.mk, Zpz_sc00695.1.g00150.1.sm.mkhc, Zpz_sc00721.1.g00170.1.am.mk, Zpz_sc00773.1.g00010.1.sm.mk, Zpz_sc00773.1.g00020.1.sm.mkhc, Zpz_sc00782.1.g00220.1.am.mk, Zpz_sc00791.1.g00020.1.sm.mkhc, Zpz_sc00792.1.g00040.1.sm.mk,
Zpz_sc00793.1.g00150.1.sm.mk, Zpz_sc00809.1.g00080.1.sm.mkhc, Zpz_sc00818.1.g00170.1.sm.mkhc, Zpz_sc00849.1.g00020.1.sm.mkhc, Zpz_sc00851.1.g00220.1.sm.mkhc, Zpz_sc00856.1.g00100.1.sm.mk, Zpz_sc00856.1.g00110.1.am.mk, Zpz_sc00856.1.g00120.1.sm.mkhc, Zpz_sc00859.1.g00200.1.sm.mkhc, Zpz_sc00876.1.g00180.1.am.mk, Zpz_sc00926.1.g00050.1.am.mk, Zpz_sc00926.1.g00060.1.am.mk, Zpz_sc00927.1.g00180.1.sm.mkhc, Zpz_sc00944.1.g00140.1.am.mkhc, Zpz_sc00951.1.g00060.1.sm.mkhc, Zpz_sc00954.1.g00150.1.sm.mkhc, Zpz_sc00970.1.g00080.1.sm.mkhc, Zpz_sc00972.1.g00070.1.sm.mk, Zpz_sc00999.1.g00030.1.sm.mk, Zpz_sc00999.1.g00040.1.sm.mkhc, Zpz_sc01020.1.g00070.1.sm.mkhc, Zpz_sc01020.1.g00080.1.am.mk, Zpz_sc01022.1.g00080.1.sm.mkhc, Zpz_sc01029.1.g00200.1.es.mkhc, Zpz_sc01132.1.g00130.1.sm.mkhc,
Zpz_sc01134.1.g00060.1.am.mk, Zpz_sc01179.1.g00020.1.am.mk, Zpz_sc01235.1.g00150.1.sm.mk, Zpz_sc01253.1.g00220.1.sm.mk, Zpz_sc01258.1.g00150.1.am.mkhc, Zpz_sc01318.1.g00050.1.sm.mkhc, Zpz_sc01330.1.g00120.1.am.mk, Zpz_sc01367.1.g00030.1.am.mk, Zpz_sc01396.1.g00010.1.sm.mk, Zpz_sc01403.1.g00170.1.sm.mk, Zpz_sc01482.1.g00090.1.sm.mk, Zpz_sc01482.1.g00100.1.am.mk, Zpz_sc01509.1.g00080.1.sm.mk, Zpz_sc01516.1.g00010.1.sm.mk, Zpz_sc01577.1.g00090.1.am.mkhc, Zpz_sc01591.1.g00160.1.am.mk, Zpz_sc01609.1.g00040.1.am.mk, Zpz_sc01668.1.g00020.1.sm.mkhc, Zpz_sc01679.1.g00030.1.am.mk, Zpz_sc01681.1.g00030.1.sm.mkhc, Zpz_sc01681.1.g00090.1.am.mk, Zpz_sc01694.1.g00160.1.sm.mk, Zpz_sc01694.1.g00210.1.am.mk, Zpz_sc01709.1.g00100.1.am.mk, Zpz_sc01731.1.g00020.1.am.mk,
Zpz_sc01738.1.g00040.1.sm.mkhc, Zpz_sc01774.1.g00090.1.am.mk, Zpz_sc01774.1.g00100.1.am.mk, Zpz_sc01906.1.g00070.1.am.mk, Zpz_sc01935.1.g00030.1.sm.mkhc, Zpz_sc02088.1.g00050.1.sm.mkhc, Zpz_sc02116.1.g00080.1.sm.mkhc, Zpz_sc02144.1.g00210.1.am.mk, Zpz_sc02159.1.g00090.1.sm.mkhc, Zpz_sc02193.1.g00020.1.sm.mkhc, Zpz_sc02231.1.g00010.1.am.mk, Zpz_sc02235.1.g00120.1.sm.mkhc, Zpz_sc02251.1.g00010.1.am.mk, Zpz_sc02291.1.g00050.1.sm.mk, Zpz_sc02317.1.g00090.1.am.mk, Zpz_sc02372.1.g00120.1.am.mkhc, Zpz_sc02409.1.g00150.1.am.mk, Zpz_sc02451.1.g00100.1.sm.mkhc, Zpz_sc02465.1.g00030.1.sm.mk, Zpz_sc02497.1.g00070.1.am.mk, Zpz_sc02548.1.g00100.1.sm.mk, Zpz_sc02550.1.g00010.1.sm.mkhc, Zpz_sc02550.1.g00020.1.sm.mkhc, Zpz_sc02693.1.g00080.1.am.mk, Zpz_sc02763.1.g00070.1.sm.mk,
Zpz_sc02770.1.g00070.1.sm.mkhc, Zpz_sc02786.1.g00040.1.sm.mk, Zpz_sc02839.1.g00100.1.es.mkhc, Zpz_sc02924.1.g00050.1.sm.mk, Zpz_sc02946.1.g00010.1.am.mk, Zpz_sc02952.1.g00010.1.am.mk, Zpz_sc02988.1.g00040.1.am.mk, Zpz_sc03007.1.g00070.1.sm.mkhc, Zpz_sc03033.1.g00030.1.sm.mkhc, Zpz_sc03052.1.g00060.1.am.mkhc, Zpz_sc03145.1.g00050.1.am.mk, Zpz_sc03189.1.g00020.1.am.mk, Zpz_sc03232.1.g00050.1.sm.mkhc, Zpz_sc03279.1.g00010.1.sm.mk, Zpz_sc03281.1.g00060.1.sm.mkhc, Zpz_sc03305.1.g00060.1.am.mk, Zpz_sc03360.1.g00060.1.am.mk, Zpz_sc03361.1.g00030.1.es.mkhc, Zpz_sc03363.1.g00060.1.am.mk, Zpz_sc03452.1.g00010.1.am.mk, Zpz_sc03580.1.g00090.1.am.mk, Zpz_sc03716.1.g00030.1.sm.mkhc, Zpz_sc04034.1.g00030.1.sm.mkhc, Zpz_sc04065.1.g00010.1.sm.mk, Zpz_sc04189.1.g00070.1.sm.mkhc,
Zpz_sc04333.1.g00020.1.am.mk, Zpz_sc04790.1.g00010.1.sm.mkhc
